Pathway: Galactose metabolism - Lysobacter antibioticus ATCC 29479
KEGG pathway laq00052
Organism: Lysobacter antibioticus ATCC 29479 (Prokaryotes > Bacteria > other Gammaproteobacteria > Lysobacter)
Derived from the reference map by orthology, which does not show that the pathway is active here.
Class: Metabolism > Carbohydrate metabolism

Galactonate degradation, De Ley-Doudoroff pathway, galactonate => glycerate-3P (module M00552, complete in this genome):
1) D-Galactonate => 2-Dehydro-3-deoxy-D-galactonate. D-Galactonate <=> 2-Dehydro-3-deoxy-D-galactonate + H2O (R03033, EC 4.2.1.6). Catalysed by galactonate dehydratase: GLA29479_2925.
2) 2-Dehydro-3-deoxy-D-galactonate => 2-Dehydro-3-deoxy-6-phospho-D-galactonate. ATP + 2-Dehydro-3-deoxy-D-galactonate <=> ADP + 2-Dehydro-3-deoxy-6-phospho-D-galactonate (R03387, EC 2.7.1.58). Catalysed by 2-dehydro-3-deoxygalactonokinase: GLA29479_2931.
3) 2-Dehydro-3-deoxy-6-phospho-D-galactonate => D-Glyceraldehyde 3-phosphate. 2-Dehydro-3-deoxy-6-phospho-D-galactonate <=> Pyruvate + D-Glyceraldehyde 3-phosphate (R01064, EC 4.1.2.21). Catalysed by 2-dehydro-3-deoxyphosphogalactonate aldolase: GLA29479_2926, dgoA (GLA29479_2930).
4) D-Glyceraldehyde 3-phosphate => 3-Phospho-D-glyceroyl phosphate. D-Glyceraldehyde 3-phosphate + Orthophosphate + NAD+ <=> 3-Phospho-D-glyceroyl phosphate + NADH + H+ (R01061, EC 1.2.1.12). Catalysed by glyceraldehyde 3-phosphate dehydrogenase (phosphorylating): gap (GLA29479_4784).
5) 3-Phospho-D-glyceroyl phosphate => 3-Phospho-D-glycerate. ATP + 3-Phospho-D-glycerate <=> ADP + 3-Phospho-D-glyceroyl phosphate (R01512, EC 2.7.2.3). Catalysed by phosphoglycerate kinase: pgk (GLA29479_4615).

Further reactions:
UDP-alpha-D-galactose <=> UDP-glucose. UDP-glucose <=> UDP-alpha-D-galactose (R00291, EC 5.1.3.2). Catalysed by UDP-glucose 4-epimerase: galE (GLA29479_597), GLA29479_1605, galE (GLA29479_2976).
D-Tagatose 6-phosphate <=> D-Tagatose 1,6-bisphosphate. D-Tagatose 6-phosphate + ATP <=> D-Tagatose 1,6-bisphosphate + ADP (R03236, EC 2.7.1.11). Catalysed by ATP-dependent phosphofructokinase / diphosphate-dependent phosphofructokinase: GLA29479_3436.
D-Tagatose 1,6-bisphosphate <=> Glycerone phosphate + D-Glyceraldehyde 3-phosphate (R01069, EC 4.1.2.40). Catalysed by D-tagatose-1,6-bisphosphate aldolase subunit GatZ/KbaZ: GLA29479_605.
alpha-D-Glucose <=> alpha-D-Glucose 6-phosphate. ATP + alpha-D-Glucose <=> ADP + alpha-D-Glucose 6-phosphate (R01786, EC 2.7.1.2). Catalysed by glucokinase: GLA29479_520, glk (GLA29479_1196), glk (GLA29479_4245).
Galactan => D-Galactose. Galactan + H2O <=> D-Galactose + Galactan (R01105, EC 3.2.1.23). Catalysed by beta-galactosidase: bga (GLA29479_2919).
Sucrose => D-Glucose + D-Fructose. Sucrose + H2O <=> D-Fructose + D-Glucose (R00801, EC 3.2.1.20). Catalysed by alpha-glucosidase: susB2 (GLA29479_4246), GLA29479_5029, GLA29479_602.
D-Glucose 1-phosphate <=> UDP-glucose. UTP + D-Glucose 1-phosphate <=> Diphosphate + UDP-glucose (R00289, EC 2.7.7.9). Catalysed by UTP--glucose-1-phosphate uridylyltransferase: galU (GLA29479_2810).
D-Glucose 1-phosphate <=> alpha-D-Glucose 6-phosphate (R00959, EC 5.4.2.2). Catalysed by phosphomannomutase / phosphoglucomutase: algC (GLA29479_4451).
D-Galactosamine 6-phosphate => D-Tagatose 6-phosphate. D-Galactosamine 6-phosphate + H2O <=> D-Tagatose 6-phosphate + Ammonia (R08365, EC 3.5.99.-). Catalysed by D-galactosamine 6-phosphate deaminase/isomerase: agaS (GLA29479_603).

Modules complete in this genome:
Galactonate degradation, De Ley-Doudoroff pathway, galactonate => glycerate-3P (M00552)
